AGORA2 Pediococcus acidilactici ERR2221169: Ubiquinone and other terpenoid-quinone biosynthesis
Organism: Pediococcus acidilactici ERR2221169
12 reactions.
Reactions are grouped by the subsystem they have in other AGORA2 strains.

1. Hydroxybenzoate octaprenyltransferase (HBZOPT), EC 2.5.1.39
   4-hydroxybenzoate + all-trans-Octaprenyl diphosphate -> 3-Octaprenyl-4-hydroxybenzoate + Diphosphate  (cytoplasm)
   MetaNetX MNXR55621

2. Octaprenyl-hydroxybenzoate decarboxylase (OPHBDC), EC 4.1.1.-
   3-Octaprenyl-4-hydroxybenzoate + H+ -> 2-Octaprenylphenol + CO2  (cytoplasm)
   MetaNetX MNXR3978

3. 2-Octaprenylphenol hydroxylase (anaerobic) (OPHHX3)
   2-Octaprenylphenol + 2 ATP + 3 H2O + NAD+ -> 2-Octaprenyl-6-hydroxyphenol + 2 ADP + 3 H+ + NADH + 2 phosphate  (cytoplasm)
   MetaNetX MNXR3981

4. 2-octaprenyl-6-hydroxyphenol methylase (OHPHM), EC 2.1.1.222, 2.1.1.64
   2-Octaprenyl-6-hydroxyphenol + S-Adenosyl-L-methionine -> 2-Octaprenyl-6-methoxyphenol + S-Adenosyl-L-homocysteine + H+  (cytoplasm)
   MetaNetX MNXR3953

5. 2-octaprenyl-6-methoxyphenol hydroxylase (anaerobic) (OMPHHX3), EC 1.14.13.-
   2-Octaprenyl-6-methoxyphenol + 2 ATP + 3 H2O + NAD+ -> 2-Octaprenyl-6-methoxy-1,4-benzoquinol + 2 ADP + 3 H+ + NADH + 2 phosphate  (cytoplasm)

6. 2-Octaprenyl-6-methoxy-benzoquinol methylase (OMBZLM), EC 2.1.1.201
   2-Octaprenyl-6-methoxy-1,4-benzoquinol + S-Adenosyl-L-methionine -> 2-Octaprenyl-3-methyl-6-methoxy- 1,4-benzoquinol + S-Adenosyl-L-homocysteine + H+  (cytoplasm)
   MetaNetX MNXR69584

7. 2-Octaprenyl-3-methyl-6-methoxy-1,4-benzoquinol hydroxylase (anaerobic) (OMMBLHX3), EC 1.14.13.-
   2-Octaprenyl-3-methyl-6-methoxy- 1,4-benzoquinol + 2 ATP + 3 H2O + NAD+ -> 2-Octaprenyl-3-methyl-5-hydroxy-6-methoxy-1,4-benzoquinol + 2 ADP + 3 H+ + NADH + 2 phosphate  (cytoplasm)
   MetaNetX MNXR69587

8. 3-Dimethylubiquinonol 3-methyltransferase (DMQMT), EC 2.1.1.64
   2-Octaprenyl-3-methyl-5-hydroxy-6-methoxy-1,4-benzoquinol + S-Adenosyl-L-methionine -> S-Adenosyl-L-homocysteine + H+ + Ubiquinol-8  (cytoplasm)
   MetaNetX MNXR1632

9. S-adenosylmethione:2-demthylmenaquinone methyltransferase (menaquinone 7), reversed (AMMQT7rev), EC 2.1.1.163
   S-Adenosyl-L-homocysteine + H+ + Menaquinone 7 -> 2-Demethylmenaquinone 7 + S-Adenosyl-L-methionine  (cytoplasm)
   MetaNetX MNXR81103

10. 1,4-dihydroxy-2-naphthoate polyprenyltransferase (DHNAOT7), EC 2.5.1.74
   2-Demethylmenaquinone 7 + CO2 + NADH + Diphosphate -> 1,4-Dihydroxy-2-naphthoate + all-trans-Heptaprenyl diphosphate + NAD+  (cytoplasm)
   MetaNetX MNXR79883

11. 1,4-dihydroxy-2-naphthoate octaprenyltransferase (DHNAOT4), EC 2.5.1.74
   1,4-Dihydroxy-2-naphthoate + H+ + all-trans-Octaprenyl diphosphate -> 2-Demethylmenaquinol 8 + CO2 + Diphosphate  (cytoplasm)
   MetaNetX MNXR55224

12. S-adenosylmethione:2-demthylmenaquinole methyltransferase (menaquinone 8) (AMMQLT8), EC 2.1.1.163
   2-Demethylmenaquinol 8 + S-Adenosyl-L-methionine -> S-Adenosyl-L-homocysteine + H+ + Menaquinol 8  (cytoplasm)
   MetaNetX MNXR710